Riboflavin/FAD biosynthesis in Bryobacterales bacterium F-183

Genome GCA_016865505.2 (Acidobacteriota); 8 of 12 orthologous groups present.

- ribA, GTP cyclohydrolase II (COG0807; EC 3.5.4.25): F183_A26260 (BDC50310.1, 202 aa), F183_A27360 (BDC50420.1, 348 aa)
- ArfB, 2-amino-5-formylamino-6-ribosylaminopyrimidin-4-one 5'-monophosphate deformylase (COG1402; EC 3.5.1.102): F183_A07920 (BDC48476.1, 266 aa), F183_A11630 (BDC48847.1, 248 aa), F183_A49510 (BDC52636.1, 321 aa)
- RibD1, Diaminohydroxyphosphoribosylaminopyrimidine deaminase (COG0117; EC 3.5.4.26): F183_A08700 (BDC48554.1, 369 aa)
- RibD2, 5-amino-6-(5-phosphoribosylamino)uracil reductase (COG1985; EC 1.1.1.193): F183_A08700 (BDC48554.1, 369 aa)
- RibB, 3,4-dihydroxy-2-butanone 4-phosphate synthase (COG0108; EC 4.1.99.12): F183_A27360 (BDC50420.1, 348 aa)
- RibE, 6,7-dimethyl-8-ribityllumazine synthase (COG0054; EC 2.5.1.78): F183_A14560 (BDC49140.1, 156 aa)
- RibC, Riboflavin synthase (COG0307; EC 2.5.1.9): F183_A08710 (BDC48555.1, 199 aa)
- RibF1, FAD synthase (COG0196; EC 2.7.7.2): F183_A37770 (BDC51461.1, 328 aa)
Not found in this genome: gch3 (COG2429), RibCA (COG1731), RifK (COG1339), RibL (COG0615)
